Organism: Plantimonas leprariae. Proteins placed by automatic annotation (unreviewed entries).

Member: tRNA (guanine(46)-N(7))-methyltransferase (EC 2.1.1.33). Genes: trmB (F6X38_01845, A0A7V7PT45)
  guanosine(46) in tRNA + S-adenosyl-L-methionine = N(7)-methylguanosine(46) in tRNA + S-adenosyl-L-homocysteine [RHEA:42708]

Pathway: N(7)-methylguanine-tRNA biosynthesis (trna modification) in Plantimonas leprariae.
